Organism: Streptomyces sedi. Proteins placed by automatic annotation (unreviewed entries).

Sub-pathway: isopentenyl diphosphate from 1-deoxy-D-xylulose 5-phosphate
Step 1 of 6: 1-deoxy-D-xylulose-5-phosphate reductoisomerase (EC 1.1.1.267). Genes: dxr (FH715_21215, A0A5C4UUH1)
  2-C-methyl-D-erythritol 4-phosphate + NADP(+) = 1-deoxy-D-xylulose 5-phosphate + NADPH + H(+) [RHEA:13717]
Step 2 of 6: 2-C-methyl-D-erythritol 4-phosphate cytidylyltransferase (EC 2.7.7.60). Genes: ispD (FH715_18190, A0A5C4UXN4), ispD (FH715_01430, A0A5C4VGC4)
  2-C-methyl-D-erythritol 4-phosphate + CTP + H(+) = 4-CDP-2-C-methyl-D-erythritol + diphosphate [RHEA:13429]
Step 3 of 6: 4-(cytidine 5'-diphospho)-2-C-methyl-D-erythritol kinase (EC 2.7.1.148). Genes: ispE (FH715_23025, A0A5C4USM5)
  4-CDP-2-C-methyl-D-erythritol + ATP = 4-CDP-2-C-methyl-D-erythritol 2-phosphate + ADP + H(+) [RHEA:18437]
Step 4 of 6: 2-C-methyl-D-erythritol 2,4-cyclodiphosphate synthase (EC 4.6.1.12). Genes: ispF (FH715_18195, A0A5C4UXT6)
  4-CDP-2-C-methyl-D-erythritol 2-phosphate = 2-C-methyl-D-erythritol 2,4-cyclic diphosphate + CMP [RHEA:23864]
Step 5 of 6: (E)-4-hydroxy-3-methylbut-2-enyl-diphosphate synthase (flavodoxin) (EC 1.17.7.3). Genes: ispG (FH715_21205, A0A5C4UU70)
  (2E)-4-hydroxy-3-methylbut-2-enyl diphosphate + oxidized [flavodoxin] + H2O + 2 H(+) = 2-C-methyl-D-erythritol 2,4-cyclic diphosphate + reduced [flavodoxin] [RHEA:43604]
Step 6 of 6: 4-hydroxy-3-methylbut-2-enyl diphosphate reductase (EC 1.17.7.4). Genes: ispH (FH715_05415, A0A5C4VA07)
  isopentenyl diphosphate + 2 oxidized [2Fe-2S]-[ferredoxin] + H2O = (2E)-4-hydroxy-3-methylbut-2-enyl diphosphate + 2 reduced [2Fe-2S]-[ferredoxin] + 2 H(+) [RHEA:24488]
  dimethylallyl diphosphate + 2 oxidized [2Fe-2S]-[ferredoxin] + H2O = (2E)-4-hydroxy-3-methylbut-2-enyl diphosphate + 2 reduced [2Fe-2S]-[ferredoxin] + 2 H(+) [RHEA:24825]

Pathway: isopentenyl diphosphate biosynthesis via DXP pathway (isoprenoid biosynthesis) in Streptomyces sedi.
